Carbohydrate-active enzymes of one genome, by CAZy family (locus or protein name [GenBank protein]).
Glycoside Hydrolases (GH) in 39 proteins; GlycosylTransferases (GT) in 62 proteins; Carbohydrate Esterases (CE) in 4 proteins; Carbohydrate-Binding Modules (CBM) in 10 proteins

GH3 (2): L0Y92_08355 [UQN62826.1]; L0Y92_17485 (NagZ) [UQN67072.1]
GH8 (1): L0Y92_18690 (BcsZ) [UQN67287.1]
GH13 (2): L0Y92_01540 (TreS) [UQN62225.1]; L0Y92_01565 (TreY) [UQN62230.1]
GH15 (2): L0Y92_01470 [UQN62211.1]; L0Y92_23870 [UQN65240.1]
GH23 (4): L0Y92_18485 [UQN67251.1]; L0Y92_16480 [UQN66886.1]; L0Y92_27445 [UQN65920.1]; L0Y92_04250 [UQN63968.1]
GH23+CBM50+CBM50 (1): L0Y92_18160 [UQN67195.1]
GH24 (1): L0Y92_19950 [UQN67518.1]
GH28 (2): L0Y92_00950 [UQN62564.1]; L0Y92_02740 [UQN63692.1]
GH37 (1): L0Y92_05390 (TreA) [UQN64186.1]
GH42 (1): L0Y92_02610 [UQN63666.1]
GH73 (1): L0Y92_27360 (FlgJ) [UQN65903.1]
GH77 (1): L0Y92_01560 (MalQ) [UQN62229.1]
GH87 (2): L0Y92_08305 [UQN62819.1]; L0Y92_05230 [UQN64553.1]
GH102 (1): L0Y92_14480 [UQN66509.1]
GH103 (1): L0Y92_17060 (MltB) [UQN66991.1]
GH104 (2): L0Y92_22470 [UQN64983.1]; L0Y92_24085 [UQN65282.1]
GH176 (1): L0Y92_05090 [UQN64129.1]
GHnc (6): L0Y92_07305 [UQN64544.1]; L0Y92_05495 [UQN64207.1]; L0Y92_18625 [UQN67275.1]; L0Y92_28715 [UQN66159.1]; L0Y92_13255 [UQN66289.1]; L0Y92_21415 (MltG) [UQN64791.1]
GHnc+GH13 (1): L0Y92_01535 [UQN62224.1]
GT1 (1): L0Y92_11005 [UQN64614.1]
GT2 (14): L0Y92_01760 [UQN62268.1]; L0Y92_01785 [UQN62273.1]; L0Y92_08430 [UQN62841.1]; L0Y92_08810 (PgaC) [UQN62912.1]; L0Y92_18715 (BcsA) [UQN67292.1]; L0Y92_16090 [UQN66814.1]; L0Y92_02900 [UQN63721.1]; L0Y92_16140 [UQN66824.1]; L0Y92_21250 [UQN64759.1]; L0Y92_10535 [UQN63234.1]; L0Y92_16100 [UQN66816.1]; L0Y92_23800 [UQN65226.1]; L0Y92_23805 [UQN65227.1]; L0Y92_28295 [UQN66081.1]
GT2+GH26 (1): L0Y92_05530 [UQN64214.1]
GT2+GT4 (1): L0Y92_16095 [UQN66815.1]
GT4 (12): L0Y92_08315 [UQN62821.1]; L0Y92_01740 [UQN62264.1]; L0Y92_08325 [UQN62823.1]; L0Y92_08310 [UQN62820.1]; L0Y92_01775 [UQN62271.1]; L0Y92_13075 [UQN66257.1]; L0Y92_17605 [UQN67091.1]; L0Y92_21375 [UQN64784.1]; L0Y92_23615 [UQN65192.1]; L0Y92_16135 [UQN66823.1]; L0Y92_10520 [UQN63231.1]; L0Y92_10515 [UQN63230.1]
GT4+GT4 (1): L0Y92_09695 [UQN63079.1]
GT9 (8): L0Y92_01345 [UQN62186.1]; L0Y92_01780 [UQN62272.1]; L0Y92_01795 [UQN62275.1]; L0Y92_01335 [UQN62184.1]; L0Y92_25545 (WaaF) [UQN65555.1]; L0Y92_16650 (WaaC) [UQN66919.1]; L0Y92_23815 [UQN65229.1]; L0Y92_16155 (WaaC) [UQN67660.1]
GT19 (1): L0Y92_21975 (LpxB) [UQN64895.1]
GT20 (3): L0Y92_24370 (OtsA) [UQN65333.1]; L0Y92_17595 (OtsA) [UQN67089.1]; L0Y92_07290 (OtsA) [UQN64542.1]
GT21 (1): L0Y92_17660 (HpnI) [UQN67102.1]
GT28 (1): L0Y92_14605 (MurG) [UQN66529.1]
GT30 (1): L0Y92_16165 (WaaA) [UQN66828.1]
GT41 (1): L0Y92_13020 [UQN66246.1]
GT51 (7): L0Y92_07660 [UQN62698.1]; L0Y92_21715 [UQN64845.1]; L0Y92_06825 (PbpC) [UQN64456.1]; L0Y92_13770 [UQN66380.1]; L0Y92_03975 [UQN63918.1]; L0Y92_03335 [UQN63800.1]; L0Y92_14875 (MtgA) [UQN66580.1]
GT83 (1): L0Y92_21235 [UQN64756.1]
GT104 (1): L0Y92_17500 (EarP) [UQN67075.1]
GT119 (2): L0Y92_14600 (FtsW) [UQN66528.1]; L0Y92_27915 (RodA) [UQN66009.1]
GT121 (2): L0Y92_28290 [UQN66080.1]; L0Y92_23810 [UQN65228.1]
GTnc (2): L0Y92_01340 [UQN62185.1]; L0Y92_10530 [UQN63233.1]
CE4 (1): L0Y92_21790 (PuuE) [UQN64859.1]
CE4+GH153 (1): L0Y92_08805 (PgaB) [UQN62911.1]
CE9 (1): L0Y92_26385 (NagA) [UQN65716.1]
CE11 (1): L0Y92_14640 (LpxC) [UQN67654.1]
CBM32 (1): L0Y92_04420 [UQN64002.1]
CBM48+GH13 (2): L0Y92_01550 (GlgX) [UQN62227.1]; L0Y92_01555 (TreZ) [UQN62228.1]
CBM50 (5): L0Y92_09995 [UQN63137.1]; L0Y92_06620 [UQN64418.1]; L0Y92_18425 [UQN67241.1]; L0Y92_21050 [UQN64720.1]; L0Y92_21350 (LysM) [UQN64779.1]
CBMnc+GH13 (1): L0Y92_01545 (GlgB) [UQN62226.1]

The entry described above is Burkholderia multivorans 2005Ycf971III.